Phenylpropanoid biosynthesis

Organism: Echinochloa crus-galli
Source: Plant Reactome R-ECG-1119316; GO: phenylpropanoid biosynthetic process (GO:0009699)

Inferred computationally, by protein orthology, from the curated rice pathway; names of forms and residue numbers follow that pathway's proteins.

Parent pathway: Secondary metabolism

Steps, following the curated links (steps without a link are placed after those that make their inputs):

(1) 4-coumaroyl-CoA+shikimate+coumaroyl-CoA->4-coumaroylshikimate+coenzyme A
Inputs: 4-coumaroyl-CoA + SKM + coumaroyl-CoA
Outputs: 4-coumaroylshikimate + CoA-SH
Compartment: cytosol
Catalysed by: hydroxycinnamoyl-CoA transferase, acyltransferase activity, transferring groups other than amino-acyl groups (EC 2.3.1)
Where:
  SKM = shikimic acid
  4-coumaroylshikimate = 4-coumaroylshikimic acid
  CoA-SH = coenzyme A(4-)
  hydroxycinnamoyl-CoA transferase = any of Homologues of hydroxycinnamoyl-CoA:shikimate/quinate hydroxycinnamoyltransferase (LOC_OS02G39850.1), Homologues of hydroxycinnamoyl-CoA:shikimate/quinate hydroxycinnamoyltransferase (LOC_OS04G42250.1)
  Homologues of hydroxycinnamoyl-CoA:shikimate/quinate hydroxycinnamoyltransferase (LOC_OS02G39850.1) = any of scaffold17.279, scaffold194.192, scaffold162.185
  Homologues of hydroxycinnamoyl-CoA:shikimate/quinate hydroxycinnamoyltransferase (LOC_OS04G42250.1) = any of scaffold115.45, scaffold56.251, scaffold115.44, scaffold132.240, scaffold289.154, scaffold132.239, scaffold289.156
Followed by: step 2

(2) 4-coumaroylshikimate+NADPH+O2->caffeoylshikimate+NADP++H2O
Inputs: 4-coumaroylshikimate + NADPH + H+ + O2
Outputs: caffeoylshikimate + NADP+ + H2O
Compartment: cytosol
Catalysed by: Homologues of 5-O-(4-coumaroyl)-D-quinate 3'-monooxygenase (LOC_OS05G41440.1), monooxygenase activity
Where:
  Homologues of 5-O-(4-coumaroyl)-D-quinate 3'-monooxygenase (LOC_OS05G41440.1) = any of scaffold75.87, scaffold39.215, scaffold12.315
Followed by: step 3

(3) caffeoylshikimate+coenzyme A->caffeoyl-CoA+shikimate
Inputs: caffeoylshikimate + CoA-SH
Outputs: caffeoyl-CoA + SKM
Compartment: cytosol
Catalysed by: hydroxycinnamoyl-CoA transferase, acyltransferase activity, transferring groups other than amino-acyl groups (EC 2.3.1)

(4) 4-coumaroyl-CoA+quinate+coumaroyl-CoA->4-coumaroylquinate+coenzyme A
Inputs: 4-coumaroyl-CoA + quinate + coumaroyl-CoA
Outputs: 4-coumaroylquinate + CoA-SH
Compartment: cytosol
Catalysed by: hydroxycinnamoyl-CoA transferase, acyltransferase activity, transferring groups other than amino-acyl groups (EC 2.3.1)
Where:
  quinate = (-)-quinic acid
Followed by: step 5

(5) 4-coumaroylquinate+NADPH+O2->caffeoylquinate+NADP++H2O
Inputs: 4-coumaroylquinate + NADPH + H+ + O2
Outputs: caffeoylquinate + NADP+ + H2O
Compartment: cytosol
Catalysed by: Homologues of 5-O-(4-coumaroyl)-D-quinate 3'-monooxygenase (LOC_OS05G41440.1), monooxygenase activity
Followed by: step 6

(6) caffeoylquinate+coenzyme A->caffeoyl-CoA+quinate
Inputs: caffeoylquinate + CoA-SH
Outputs: caffeoyl-CoA + quinate
Compartment: cytosol
Catalysed by: hydroxycinnamoyl-CoA transferase, acyltransferase activity, transferring groups other than amino-acyl groups (EC 2.3.1)

(7) 4-coumaroyl-CoA+coumaroyl-CoA+NADPH->coumaraldehyde+NADP++coenzyme A
Inputs: 4-coumaroyl-CoA + coumaroyl-CoA + NADPH + H+
Outputs: coumaraldehyde + NADP+ + CoA-SH
Compartment: cytosol
Catalysed by: Homologues of cinnamoyl-CoA reductase (LOC_OS08G34280.1), cinnamoyl-CoA reductase (NADP+) activity (EC 1.2.1.44)
Where:
  Homologues of cinnamoyl-CoA reductase (LOC_OS08G34280.1) = any of scaffold199.92, scaffold35.415, scaffold136.122
Followed by: step 8

(8) coumaraldehyde+NADPH->coumaryl-alcohol+NADP+
Inputs: coumaraldehyde + NADPH + H+
Outputs: coumaryl-alcohol + NADP+
Compartment: cytosol

(9) feruloyl-CoA+NADPH->coniferyl aldehyde+NADP++coenzyme A
Inputs: feruloyl-CoA + NADPH
Outputs: coniferyl aldehyde + NADP+ + CoA-SH
Compartment: cytosol
Catalysed by: Homologues of cinnamoyl-CoA reductase (LOC_OS08G34280.1), cinnamoyl-CoA reductase (NADP+) activity (EC 1.2.1.44)
Where:
  feruloyl-CoA = trans-feruloyl-CoA
Followed by: step 10, step 11

(10) coniferyl aldehyde+NADPH+O2->5-hydroxy-coniferaldehyde+NADP++H2O
Inputs: NADPH + O2 + H+ + coniferyl aldehyde
Outputs: 5-hydroxy-coniferaldehyde + NADP+ + H2O
Compartment: cytosol
Catalysed by: cytochrome P450, monooxygenase activity
Where:
  cytochrome P450 = any of Homologues of cytochrome P450 (LOC_OS10G36848.1), Homologues of cytochrome P450 (LOC_OS03G02180.1)
  Homologues of cytochrome P450 (LOC_OS10G36848.1) = any of scaffold27.531, scaffold61.2, scaffold1.998
  Homologues of cytochrome P450 (LOC_OS03G02180.1) = any of scaffold73.128, scaffold216.115

(11) coniferyl aldehyde+NADPH->coniferyl alcohol+NADP+
Inputs: coniferyl aldehyde + NADPH + H+
Outputs: coniferyl alcohol + NADP+
Compartment: cytosol
Catalysed by: Homologues of cinnamyl alcohol dehydrogenase (LOC_OS02G09490.1), cinnamyl-alcohol dehydrogenase activity (EC 1.1.1.195)
Where:
  coniferyl alcohol = coniferol
  Homologues of cinnamyl alcohol dehydrogenase (LOC_OS02G09490.1) = any of scaffold258.106, scaffold1.706

(12) sinapaldehyde+NADPH->sinapyl-alcohol+NADP+
Inputs: sinapaldehyde + NADPH + H+
Outputs: sinapyl-alcohol + NADP+
Compartment: cytosol
Catalysed by: Homologues of cinnamyl alcohol dehydrogenase (LOC_OS02G09490.1), cinnamyl-alcohol dehydrogenase activity (EC 1.1.1.195)
Where:
  sinapaldehyde = (E)-sinapaldehyde

Genes (23): scaffold1.706, scaffold1.998, scaffold115.44, scaffold115.45, scaffold12.315, scaffold132.239, scaffold132.240, scaffold136.122, scaffold162.185, scaffold17.279, scaffold194.192, scaffold199.92, scaffold216.115, scaffold258.106, scaffold27.531, scaffold289.154, scaffold289.156, scaffold35.415, scaffold39.215, scaffold56.251, scaffold61.2, scaffold73.128, scaffold75.87